Lipid IV(A) biosynthesis in Leeuwenhoekiella aequorea

Class: Glycolipid biosynthesis. Proteins placed by automatic annotation (unreviewed entries).

Sub-pathway: lipid IV(A) from (3R)-3-hydroxytetradecanoyl-[acyl-carrier-protein] and UDP-N-acetyl-alpha-D-glucosamine
Step 2 of 6: UDP-3-O-acyl-N-acetylglucosamine deacetylase (EC 3.5.1.108); 3-hydroxyacyl-[acyl-carrier-protein] dehydratase (EC 4.2.1.59). Genes: fabZ (DSM00_1012, A0A4Q0PAD2)
  a UDP-3-O-[(3R)-3-hydroxyacyl]-N-acetyl-alpha-D-glucosamine + H2O = a UDP-3-O-[(3R)-3-hydroxyacyl]-alpha-D-glucosamine + acetate [RHEA:67816]
  a (3R)-hydroxyacyl-[ACP] = a (2E)-enoyl-[ACP] + H2O [RHEA:13097]
Step 6 of 6: tetraacyldisaccharide 4'-kinase (EC 2.7.1.130). Genes: lpxK (DSM00_656, A0A4Q0PDB8)
  a lipid A disaccharide + ATP = a lipid IVA + ADP + H(+) [RHEA:67840]
